Tetrahydrofolate biosynthesis in Chelydra serpentina

Class: Cofactor biosynthesis. Proteins placed by automatic annotation (unreviewed entries).

Sub-pathway: 5,6,7,8-tetrahydrofolate from 7,8-dihydrofolate
Step 1 of 1: dihydrofolate reductase (EC 1.5.1.3). Genes: ENSCSRG00000002422.1 (A0A8C3RSC7)
  (6S)-5,6,7,8-tetrahydrofolate + NADP(+) = 7,8-dihydrofolate + NADPH + H(+) [RHEA:15009]
